Succinyl-CoA degradation in Microcebus murinus

Class: Ketone metabolism. Proteins placed by automatic annotation (unreviewed entries).

Sub-pathway: acetoacetyl-CoA from succinyl-CoA
Step 1 of 1: 3-oxoacid CoA-transferase (EC 2.8.3.5). Genes: OXCT1 (A0A8B7H978)
  a 3-oxo acid + succinyl-CoA = a 3-oxoacyl-CoA + succinate [RHEA:24564]
  acetoacetate + succinyl-CoA = acetoacetyl-CoA + succinate [RHEA:25480]
